Organism: Natrinema hispanicum. Proteins placed by automatic annotation (unreviewed entries).

Sub-pathway: 4-methyl-5-(2-phosphoethyl)-thiazole from 5-(2-hydroxyethyl)-4-methylthiazole
Step 1 of 1: hydroxyethylthiazole kinase (EC 2.7.1.50). Genes: thiM (SAMN04488694_11194, A0A1G6QY68), thiM (SAMN04488694_11748, A0A1I0I9Q7)
  5-(2-hydroxyethyl)-4-methylthiazole + ATP = 4-methyl-5-(2-phosphooxyethyl)-thiazole + ADP + H(+) [RHEA:24212]

Sub-pathway: thiamine phosphate from 4-amino-2-methyl-5-diphosphomethylpyrimidine and 4-methyl-5-(2-phosphoethyl)-thiazole
Step 1 of 1: thiamine phosphate synthase (EC 2.5.1.3). Genes: thiE (SAMN04488694_11195, A0A1G6QYH1)
  4-methyl-5-(2-phosphooxyethyl)-thiazole + 4-amino-2-methyl-5-(diphosphooxymethyl)pyrimidine + H(+) = thiamine phosphate + diphosphate [RHEA:22328]
  2-[(2R,5Z)-2-carboxy-4-methylthiazol-5(2H)-ylidene]ethyl phosphate + 4-amino-2-methyl-5-(diphosphooxymethyl)pyrimidine + 2 H(+) = thiamine phosphate + CO2 + diphosphate [RHEA:47844]
  2-(2-carboxy-4-methylthiazol-5-yl)ethyl phosphate + 4-amino-2-methyl-5-(diphosphooxymethyl)pyrimidine + 2 H(+) = thiamine phosphate + CO2 + diphosphate [RHEA:47848]
Step 1 of 1: thiamine phosphate synthase (EC 2.5.1.3). Genes: thiE (SAMN04488694_11749, A0A1G6VKM1)
  2-(2-carboxy-4-methylthiazol-5-yl)ethyl phosphate + 4-amino-2-methyl-5-(diphosphooxymethyl)pyrimidine + 2 H(+) = thiamine phosphate + CO2 + diphosphate [RHEA:47848]
  4-methyl-5-(2-phosphooxyethyl)-thiazole + 4-amino-2-methyl-5-(diphosphooxymethyl)pyrimidine + H(+) = thiamine phosphate + diphosphate [RHEA:22328]
  2-[(2R,5Z)-2-carboxy-4-methylthiazol-5(2H)-ylidene]ethyl phosphate + 4-amino-2-methyl-5-(diphosphooxymethyl)pyrimidine + 2 H(+) = thiamine phosphate + CO2 + diphosphate [RHEA:47844]

Sub-pathway: thiamine diphosphate from thiamine phosphate
Step 1 of 1: thiamine-phosphate kinase (EC 2.7.4.16). Genes: thiL (SAMN04488694_103116, A0A1I0B7X9)
  thiamine phosphate + ATP = thiamine diphosphate + ADP [RHEA:15913]

Not placed at a step:
Member: tRNA uracil 4-sulfurtransferase (EC 2.8.1.4). Genes: thiI (SAMN04488694_11054, A0A1G6MM04)
  [ThiI sulfur-carrier protein]-S-sulfanyl-L-cysteine + a uridine in tRNA + 2 reduced [2Fe-2S]-[ferredoxin] + ATP + H(+) = [ThiI sulfur-carrier protein]-L-cysteine + a 4-thiouridine in tRNA + 2 oxidized [2Fe-2S]-[ferredoxin] + AMP + diphosphate [RHEA:24176]
  [ThiS sulfur-carrier protein]-C-terminal Gly-Gly-AMP + S-sulfanyl-L-cysteinyl-[cysteine desulfurase] + AH2 = [ThiS sulfur-carrier protein]-C-terminal-Gly-aminoethanethioate + L-cysteinyl-[cysteine desulfurase] + A + AMP + 2 H(+) [RHEA:43340]
Member: phosphomethylpyrimidine synthase (EC 4.1.99.17). Genes: thiC (SAMN04488694_11582, A0A1G6S427)
  5-amino-1-(5-phospho-beta-D-ribosyl)imidazole + S-adenosyl-L-methionine = 4-amino-2-methyl-5-(phosphooxymethyl)pyrimidine + CO + 5'-deoxyadenosine + formate + L-methionine + 3 H(+) [RHEA:24840]
Member: sulfide-dependent adenosine diphosphate thiazole synthase (EC 2.4.2.59). Genes: thi4 (SAMN04488694_101149, A0A1G6JTR8)
  hydrogen sulfide + glycine + NAD(+) = ADP-5-ethyl-4-methylthiazole-2-carboxylate + nicotinamide + 3 H2O + H(+) [RHEA:55704]

Pathway: thiamine diphosphate biosynthesis (cofactor biosynthesis) in Natrinema hispanicum.
